# Peptidoglycan biosynthesis - Flavobacterium sediminilitoris
KEGG pathway fsd00550
Organism: Flavobacterium sediminilitoris (Prokaryotes > Bacteria > Bacteroidota > Flavobacterium)
Derived from the reference map by orthology, which does not show that the pathway is active here.
Class: Metabolism > Glycan biosynthesis and metabolism

Reactions
* UDP-N-acetyl-alpha-D-glucosamine => UDP-N-acetyl-3-(1-carboxyvinyl)-D-glucosamine. Phosphoenolpyruvate + UDP-N-acetyl-alpha-D-glucosamine <=> UDP-N-acetyl-3-(1-carboxyvinyl)-D-glucosamine + Orthophosphate (R00660, EC 2.5.1.7). Catalysed by UDP-N-acetylglucosamine 1-carboxyvinyltransferase: murA (LXD69_09735).
* UDP-N-acetyl-3-(1-carboxyvinyl)-D-glucosamine => UDP-N-acetylmuramate. UDP-N-acetylmuramate + NAD+ <=> UDP-N-acetyl-3-(1-carboxyvinyl)-D-glucosamine + NADH + H+ (R03191, EC 1.3.1.98). Catalysed by UDP-N-acetylmuramate dehydrogenase: murB (LXD69_09385).
* UDP-N-acetylmuramate => UDP-N-acetylmuramoyl-L-alanine. ATP + UDP-N-acetylmuramate + L-Alanine <=> ADP + Orthophosphate + UDP-N-acetylmuramoyl-L-alanine (R03193, EC 6.3.2.8). Catalysed by UDP-N-acetylmuramate--alanine ligase: murC (LXD69_02180).
* UDP-N-acetylmuramoyl-L-alanine => UDP-N-acetylmuramoyl-L-alanyl-D-glutamate. ATP + UDP-N-acetylmuramoyl-L-alanine + D-Glutamate <=> ADP + Orthophosphate + UDP-N-acetylmuramoyl-L-alanyl-D-glutamate (R02783, EC 6.3.2.9). Catalysed by UDP-N-acetylmuramoylalanine--D-glutamate ligase: murD (LXD69_02195).
* UDP-N-acetylmuramoyl-L-alanyl-gamma-D-glutamyl-L-lysine + D-Alanyl-D-alanine => UDPMurNAc(oyl-L-Ala-D-gamma-Glu-L-Lys-D-Ala-D-Ala). ATP + UDP-N-acetylmuramoyl-L-alanyl-gamma-D-glutamyl-L-lysine + D-Alanyl-D-alanine <=> ADP + Orthophosphate + UDPMurNAc(oyl-L-Ala-D-gamma-Glu-L-Lys-D-Ala-D-Ala) (R04573, EC 6.3.2.10). Catalysed by Alr-MurF fusion protein: LXD69_03945; UDP-N-acetylmuramoyl-tripeptide--D-alanyl-D-alanine ligase: LXD69_01740.
* UDPMurNAc(oyl-L-Ala-D-gamma-Glu-L-Lys-D-Ala-D-Ala) + di-trans,poly-cis-Undecaprenyl phosphate => MurAc(oyl-L-Ala-D-gamma-Glu-L-Lys-D-Ala-D-Ala)-diphospho-undecaprenol. UDPMurNAc(oyl-L-Ala-D-gamma-Glu-L-Lys-D-Ala-D-Ala) + di-trans,poly-cis-Undecaprenyl phosphate <=> UMP + MurAc(oyl-L-Ala-D-gamma-Glu-L-Lys-D-Ala-D-Ala)-diphospho-undecaprenol (R05629, EC 2.7.8.13). Catalysed by phospho-N-acetylmuramoyl-pentapeptide-transferase: mraY (LXD69_02200).
* MurAc(oyl-L-Ala-D-gamma-Glu-L-Lys-D-Ala-D-Ala)-diphospho-undecaprenol => Undecaprenyl-diphospho-N-acetylmuramoyl-(N-acetylglucosamine)-L-alanyl-gamma-D-glutamyl-L-lysyl-D-alanyl-D-alanine. MurAc(oyl-L-Ala-D-gamma-Glu-L-Lys-D-Ala-D-Ala)-diphospho-undecaprenol + UDP-N-acetyl-alpha-D-glucosamine <=> Undecaprenyl-diphospho-N-acetylmuramoyl-(N-acetylglucosamine)-L-alanyl-gamma-D-glutamyl-L-lysyl-D-alanyl-D-alanine + UDP (R05662, EC 2.4.1.227). Catalysed by UDP-N-acetylglucosamine--N-acetylmuramyl-(pentapeptide) pyrophosphoryl-undecaprenol N-acetylglucosamine transferase: murG (LXD69_02185).
* UDP-N-acetylmuramoyl-L-alanyl-D-glutamate => UDP-N-acetylmuramoyl-L-alanyl-gamma-D-glutamyl-meso-2,6-diaminopimelate. ATP + UDP-N-acetylmuramoyl-L-alanyl-D-glutamate + meso-2,6-Diaminoheptanedioate <=> ADP + Orthophosphate + UDP-N-acetylmuramoyl-L-alanyl-gamma-D-glutamyl-meso-2,6-diaminopimelate (R02788, EC 6.3.2.13). Catalysed by UDP-N-acetylmuramoyl-L-alanyl-D-glutamate--2,6-diaminopimelate ligase: LXD69_02205.
* UDP-N-acetylmuramoyl-L-alanyl-gamma-D-glutamyl-meso-2,6-diaminopimelate + D-Alanyl-D-alanine => UDP-N-acetylmuramoyl-L-alanyl-D-glutamyl-6-carboxy-L-lysyl-D-alanyl-D-alanine. ATP + UDP-N-acetylmuramoyl-L-alanyl-gamma-D-glutamyl-meso-2,6-diaminopimelate + D-Alanyl-D-alanine <=> ADP + Orthophosphate + UDP-N-acetylmuramoyl-L-alanyl-D-glutamyl-6-carboxy-L-lysyl-D-alanyl-D-alanine (R04617, EC 6.3.2.10). Catalysed by Alr-MurF fusion protein: LXD69_03945; UDP-N-acetylmuramoyl-tripeptide--D-alanyl-D-alanine ligase: LXD69_01740.
* UDP-N-acetylmuramoyl-L-alanyl-D-glutamyl-6-carboxy-L-lysyl-D-alanyl-D-alanine + di-trans,poly-cis-Undecaprenyl phosphate => Undecaprenyl-diphospho-N-acetylmuramoyl-L-alanyl-D-glutamyl-meso-2,6-diaminopimeloyl-D-alanyl-D-alanine. UDP-N-acetylmuramoyl-L-alanyl-D-glutamyl-6-carboxy-L-lysyl-D-alanyl-D-alanine + di-trans,poly-cis-Undecaprenyl phosphate <=> UMP + Undecaprenyl-diphospho-N-acetylmuramoyl-L-alanyl-D-glutamyl-meso-2,6-diaminopimeloyl-D-alanyl-D-alanine (R05630, EC 2.7.8.13). Catalysed by phospho-N-acetylmuramoyl-pentapeptide-transferase: mraY.
* Undecaprenyl-diphospho-N-acetylmuramoyl-L-alanyl-D-glutamyl-meso-2,6-diaminopimeloyl-D-alanyl-D-alanine => Undecaprenyl-diphospho-N-acetylmuramoyl-(N-acetylglucosamine)-L-alanyl-D-glutamyl-meso-2,6-diaminopimeloyl-D-alanyl-D-alanine. Undecaprenyl-diphospho-N-acetylmuramoyl-L-alanyl-D-glutamyl-meso-2,6-diaminopimeloyl-D-alanyl-D-alanine + UDP-N-acetyl-alpha-D-glucosamine <=> Undecaprenyl-diphospho-N-acetylmuramoyl-(N-acetylglucosamine)-L-alanyl-D-glutamyl-meso-2,6-diaminopimeloyl-D-alanyl-D-alanine + UDP (R05032, EC 2.4.1.227). Catalysed by UDP-N-acetylglucosamine--N-acetylmuramyl-(pentapeptide) pyrophosphoryl-undecaprenol N-acetylglucosamine transferase: murG.
* UDP-N-acetyl-3-(1-carboxyvinyl)-D-glucosamine => UDP-N-acetylmuramate. UDP-N-acetylmuramate + NADP+ <=> UDP-N-acetyl-3-(1-carboxyvinyl)-D-glucosamine + NADPH + H+ (R03192, EC 1.3.1.98). Catalysed by UDP-N-acetylmuramate dehydrogenase: murB.
* D-Alanine <=> D-Alanyl-D-alanine. ATP + 2 D-Alanine <=> ADP + Orthophosphate + D-Alanyl-D-alanine (R01150, EC 6.3.2.4). Catalysed by D-alanine-D-alanine ligase: LXD69_13220.
* trans,trans-Farnesyl diphosphate => di-trans,poly-cis-Undecaprenyl diphosphate. trans,trans-Farnesyl diphosphate + 8 Isopentenyl diphosphate <=> di-trans,poly-cis-Undecaprenyl diphosphate + 8 Diphosphate (R06447, EC 2.5.1.31). Catalysed by undecaprenyl diphosphate synthase: LXD69_07895.
* di-trans,poly-cis-Undecaprenyl diphosphate => di-trans,poly-cis-Undecaprenyl phosphate. di-trans,poly-cis-Undecaprenyl diphosphate + H2O <=> di-trans,poly-cis-Undecaprenyl phosphate + Orthophosphate (R05627, EC 3.6.1.27). Catalysed by undecaprenyl-diphosphatase: LXD69_06800; undecaprenyl-diphosphatase: LXD69_02310.

Other genes on the map
* mtgA (LXD69_04045): monofunctional biosynthetic peptidoglycan transglycosylase [K03814; EC 2.4.99.28]
* LXD69_06450: transglycosylase domain-containing protein [K05366; EC 2.4.99.28, 3.4.16.4]
* pbpC (LXD69_03245): penicillin-binding protein 1C [K05367; EC 2.4.99.28]
* LXD69_02190: FtsW/RodA/SpoVE family cell cycle protein [K03588; EC 2.4.99.28]
* rodA (LXD69_03045): rod shape-determining protein RodA [K05837; EC 2.4.99.28]
* mrdA (LXD69_03040): penicillin-binding protein 2 [K05515; EC 3.4.16.4]
* LXD69_02210: transpeptidase family protein [K03587; EC 3.4.16.4]
